Pathway: Cysteine and methionine metabolism - Paraburkholderia xenovorans LB400
KEGG pathway bxe00270
Organism: Paraburkholderia xenovorans LB400 (Prokaryotes > Bacteria > Betaproteobacteria > Paraburkholderia)
Projected from a reference pathway through KEGG orthologs, so not all of it need apply to this organism.
Class: Metabolism > Amino acid metabolism

Cysteine and methionine are sulfur-containing amino acids. Cysteine is synthesized from serine through different pathways in different organism groups. In bacteria and plants, cysteine is converted from serine (via acetylserine) by transfer of hydrogen sulfide. In animals, methionine-derived homocysteine is used as sulfur source and its condensation product with serine (cystathionine) is converted to cysteine. Cysteine is metabolized to pyruvate in multiple routes. Methionine is an essential amino acid, which animals cannot synthesize. In bacteria and plants, methionine is synthesized from aspartate. S-Adenosylmethionine (SAM), synthesized from methionine and ATP, is a methyl group donor in many important transfer reactions including DNA methylation for regulation of gene expression. SAM may also be used to regenerate methionine in the methionine salvage pathway.

[Cysteine biosynthesis, serine => cysteine (module M00021, complete in this genome)]
(1) L-Serine <=> O-Acetyl-L-serine. L-Serine + Acetyl-CoA <=> O-Acetyl-L-serine + CoA (R00586, EC 2.3.1.30). Catalysed by serine O-acetyltransferase: Bxe_A1621, Bxe_B0616, Bxe_B1555, Bxe_B2247, Bxe_C0121.
(2) O-Acetyl-L-serine + Hydrogen sulfide => L-Cysteine. O-Acetyl-L-serine + Hydrogen sulfide <=> L-Cysteine + Acetate (R00897, EC 2.5.1.47). Catalysed by cysteine synthase: Bxe_C0241.

[Methionine biosynthesis, aspartate => homoserine => methionine (module M00017, partly present)]
(1) L-Aspartate => 4-Phospho-L-aspartate. ATP + L-Aspartate <=> ADP + 4-Phospho-L-aspartate (R00480, EC 2.7.2.4). Catalysed by aspartate kinase: Bxe_A1630.
(2) 4-Phospho-L-aspartate => L-Aspartate 4-semialdehyde. L-Aspartate 4-semialdehyde + Orthophosphate + NADP+ <=> 4-Phospho-L-aspartate + NADPH + H+ (R02291, EC 1.2.1.11). Catalysed by aspartate-semialdehyde dehydrogenase: Bxe_B2885.
(3) L-Aspartate 4-semialdehyde <=> L-Homoserine. L-Homoserine + NAD+ <=> L-Aspartate 4-semialdehyde + NADH + H+ (R01773, EC 1.1.1.3). Catalysed by homoserine dehydrogenase: Bxe_A2381. Alternatively: L-Homoserine + NADP+ <=> L-Aspartate 4-semialdehyde + NADPH + H+ (R01775, EC 1.1.1.3). Catalysed by homoserine dehydrogenase: Bxe_A2381.
(4) L-Homoserine <=> O-Succinyl-L-homoserine. Succinyl-CoA + L-Homoserine <=> CoA + O-Succinyl-L-homoserine (R01777, EC 2.3.1.46). Catalysed by homoserine O-acetyltransferase/O-succinyltransferase: Bxe_A4388, Bxe_B0598.
(5) O-Succinyl-L-homoserine => L-Cystathionine. Reaction R03260. No gene is listed for this step.
(6) From the product of step 3: L-Homoserine => O-Phospho-L-homoserine. Reaction R01771. No gene is listed for this step.
(7) O-Phospho-L-homoserine => L-Cystathionine. Reaction R13363. No gene is listed for this step.
(8) L-Cystathionine => L-Homocysteine. L-Cystathionine + H2O <=> L-Homocysteine + Ammonia + Pyruvate (R01286, EC 4.4.1.13). Catalysed by cysteine-S-conjugate beta-lyase: Bxe_A2333, Bxe_C1131.
(9) L-Homocysteine => L-Methionine. 5-Methyltetrahydrofolate + L-Homocysteine <=> Tetrahydrofolate + L-Methionine (R00946, EC 2.1.1.13). Catalysed by 5-methyltetrahydrofolate--homocysteine methyltransferase: Bxe_A4240, Bxe_A4243. Alternatively: 5-Methyltetrahydropteroyltri-L-glutamate + L-Homocysteine <=> Tetrahydropteroyltri-L-glutamate + L-Methionine (R04405, EC 2.1.1.14). Catalysed by 5-methyltetrahydropteroyltriglutamate--homocysteine methyltransferase: Bxe_B1250.

[Methionine degradation (module M00035, partly present)]
(1) L-Methionine => S-Adenosyl-L-methionine. Orthophosphate + Diphosphate + S-Adenosyl-L-methionine <=> ATP + L-Methionine + H2O (R00177, EC 2.5.1.6). Catalysed by S-adenosylmethionine synthetase: Bxe_A4371.
(2) S-Adenosyl-L-methionine => S-Adenosyl-L-homocysteine. S-Adenosyl-L-methionine + DNA cytosine <=> S-Adenosyl-L-homocysteine + 5-Methylcytosine in DNA (R04858, EC 2.1.1.37). Catalysed by DNA (cytosine-5)-methyltransferase 1: Bxe_A1222, Bxe_A3354.
(3) S-Adenosyl-L-homocysteine => L-Homocysteine. S-Adenosyl-L-homocysteine + H2O <=> Adenosine + L-Homocysteine (R00192, EC 3.13.2.1). Catalysed by adenosylhomocysteinase: Bxe_A0178.
(4) L-Serine + L-Homocysteine => L-Cystathionine. Reaction R01290. No gene is listed for this step.

[Further reactions]
  S-Adenosylmethioninamine => 5'-Methylthioadenosine. S-Adenosylmethioninamine + Putrescine <=> 5'-Methylthioadenosine + Spermidine (R01920, EC 2.5.1.16). Catalysed by spermidine synthase: Bxe_A0564, Bxe_B0330, Bxe_B0334, Bxe_B0336, Bxe_C0180.
  5'-Methylthioadenosine => 5-Methylthio-D-ribose. 5'-Methylthioadenosine + H2O <=> Adenine + 5-Methylthio-D-ribose (R01401, EC 3.2.2.9). Catalysed by adenosylhomocysteine nucleosidase: Bxe_A1338.
  5'-Methylthioadenosine => S-Methyl-5-thio-D-ribose 1-phosphate. 5'-Methylthioadenosine + Orthophosphate <=> Adenine + S-Methyl-5-thio-D-ribose 1-phosphate (R01402, EC 2.4.2.28). Catalysed by purine-nucleoside/S-methyl-5'-thioadenosine phosphorylase / adenosine deaminase: Bxe_A2345.
  4-Methylthio-2-oxobutanoic acid => L-Methionine. 4-Methylthio-2-oxobutanoic acid + L-Glutamate <=> L-Methionine + 2-Oxoglutarate (R07396, EC 2.6.1.57). Catalysed by aromatic-amino-acid transaminase: Bxe_A3154, Bxe_B1222.
  S-Adenosyl-L-homocysteine => S-Ribosyl-L-homocysteine. S-Adenosyl-L-homocysteine + H2O <=> S-Ribosyl-L-homocysteine + Adenine (R00194, EC 3.2.2.9). Catalysed by adenosylhomocysteine nucleosidase: Bxe_A1338.
  Methanethiol => L-Methionine. O-Acetyl-L-homoserine + Methanethiol <=> L-Methionine + Acetate (R00651, EC 2.5.1.49). Catalysed by O-acetylhomoserine (thiol)-lyase: Bxe_A1357.
  5'-Methylthioadenosine => 5'-S-Methyl-5'-thioinosine. 5'-Methylthioadenosine + H2O <=> 5'-S-Methyl-5'-thioinosine + Ammonia (R09660, EC 3.5.4.31). Catalysed by 5-methylthioadenosine/S-adenosylhomocysteine deaminase: Bxe_C0728.
  S-Adenosyl-L-methionine => N-Acyl-L-homoserine lactone + 5'-Methylthioadenosine. Acyl-[acyl-carrier protein] + S-Adenosyl-L-methionine <=> Acyl-carrier protein + 5'-Methylthioadenosine + N-Acyl-L-homoserine lactone (R08940, EC 2.3.1.184). Catalysed by acyl homoserine lactone synthase: Bxe_B0608; acyl homoserine lactone synthase: Bxe_C0415.
  S-Inosyl-L-homocysteine => S-Adenosyl-L-homocysteine. S-Adenosyl-L-homocysteine + H2O <=> S-Inosyl-L-homocysteine + Ammonia (R00193, EC 3.5.4.28). Catalysed by 5-methylthioadenosine/S-adenosylhomocysteine deaminase: Bxe_C0728.
  L-Homoserine => O-Acetyl-L-homoserine. Acetyl-CoA + L-Homoserine <=> CoA + O-Acetyl-L-homoserine (R01776, EC 2.3.1.31). Catalysed by homoserine O-acetyltransferase/O-succinyltransferase: Bxe_A4388, Bxe_B0598.
  O-Acetyl-L-homoserine => L-Homocysteine. O-Acetyl-L-homoserine + Hydrogen sulfide <=> L-Homocysteine + Acetate (R01287, EC 2.5.1.49). Catalysed by O-acetylhomoserine (thiol)-lyase: Bxe_A1357.
  O-Acetyl-L-homoserine => L-Homocysteine. O-Acetyl-L-homoserine + Thiosulfate + Thioredoxin + H+ <=> L-Homocysteine + Sulfite + Thioredoxin disulfide + Acetate (R02026). Catalysed by O-acetylhomoserine (thiol)-lyase: Bxe_A1357.
  2-Oxobutanoate <=> (S)-2-Aminobutanoate. (S)-2-Aminobutanoate + 2-Oxoglutarate <=> 2-Oxobutanoate + L-Glutamate (R10991, EC 2.6.1.42). Catalysed by branched-chain amino acid aminotransferase: Bxe_A0686, Bxe_B0360.
  (S)-2-Aminobutanoate => gamma-L-Glutamyl-L-2-aminobutyrate. ATP + L-Glutamate + (S)-2-Aminobutanoate <=> ADP + Orthophosphate + gamma-L-Glutamyl-L-2-aminobutyrate (R10993, EC 6.3.2.2). Catalysed by glutamate---cysteine ligase: Bxe_A4188, Bxe_A4484.
  O-Succinyl-L-homoserine => L-Homocysteine. O-Succinyl-L-homoserine + Hydrogen sulfide <=> L-Homocysteine + Succinate (R01288, EC 2.5.1.-). Catalysed by O-succinylhomoserine sulfhydrylase: Bxe_B2873.
  L-Cysteine <=> Pyruvate. L-Cysteine + H2O <=> Hydrogen sulfide + Pyruvate + Ammonia (R00782, EC 4.4.1.13). Catalysed by cysteine-S-conjugate beta-lyase: Bxe_A2333, Bxe_C1131.
  3-Sulfino-L-alanine <=> L-Alanine + Sulfur dioxide (R00863, EC 4.1.1.12). Catalysed by aspartate 4-decarboxylase: Bxe_A3891.
  Mercaptopyruvate => Pyruvate. Mercaptopyruvate + Thioredoxin <=> Hydrogen sulfide + Pyruvate + Thioredoxin disulfide (R03105, EC 2.8.1.2). Catalysed by thiosulfate/3-mercaptopyruvate sulfurtransferase: Bxe_B2831, Bxe_C0931.
  L-Cysteine <=> D-Cysteine (R00903, EC 5.1.1.10). Catalysed by amino-acid racemase: Bxe_A1530.
  L-Cystine => Thiocysteine. L-Cystine + H2O <=> Pyruvate + Ammonia + Thiocysteine (R02408, EC 4.4.1.13). Catalysed by cysteine-S-conjugate beta-lyase: Bxe_A2333, Bxe_C1131.
  L-Serine => Dehydroalanine. L-Serine <=> Dehydroalanine + H2O (R00590, EC 4.3.1.17). Catalysed by L-serine dehydratase: Bxe_A0052, Bxe_B0082, Bxe_B1601.
  O-Phospho-L-serine <=> 3-Phosphonooxypyruvate. O-Phospho-L-serine + 2-Oxoglutarate <=> 3-Phosphonooxypyruvate + L-Glutamate (R04173, EC 2.6.1.52). Catalysed by phosphoserine aminotransferase: Bxe_A0976.
  3-Phosphonooxypyruvate <=> 3-Phospho-D-glycerate. 3-Phospho-D-glycerate + NAD+ <=> 3-Phosphonooxypyruvate + NADH + H+ (R01513, EC 1.1.1.95). Catalysed by D-3-phosphoglycerate dehydrogenase / 2-oxoglutarate reductase: Bxe_A4423.
  O-Phospho-L-serine => L-Cysteine. O-Phospho-L-serine + Hydrogen sulfide <=> L-Cysteine + Orthophosphate (R07274, EC 2.5.1.47). Catalysed by cysteine synthase: Bxe_C0241.
  1-Aminocyclopropane-1-carboxylate => 2-Oxobutanoate. 1-Aminocyclopropane-1-carboxylate + H2O <=> 2-Oxobutanoate + Ammonia (R00997, EC 3.5.99.7). Catalysed by 1-aminocyclopropane-1-carboxylate deaminase: Bxe_B1212.
  O-Acetyl-L-serine => S-Sulfo-L-cysteine. O-Acetyl-L-serine + Thiosulfate <=> S-Sulfo-L-cysteine + Acetate (R03132, EC 2.5.1.144). Catalysed by S-sulfo-L-cysteine synthase (O-acetyl-L-serine-dependent): Bxe_A0990.
  L-Methionine S-oxide => L-Methionine. L-Methionine + Thioredoxin disulfide + H2O <=> L-Methionine S-oxide + Thioredoxin (R02025, EC 1.8.4.14). Catalysed by L-methionine (R)-S-oxide reductase: Bxe_A3274.
  (S)-3-Sulfolactate <=> 3-Sulfopyruvate. (S)-3-Sulfolactate + NAD+ <=> 3-Sulfopyruvate + NADH + H+ (R05693, EC 1.1.1.310). Catalysed by (S)-sulfolactate dehydrogenase: Bxe_B1896.
  (2R)-3-Sulfolactate <=> 3-Sulfopyruvate. (2R)-3-Sulfolactate + NAD+ <=> 3-Sulfopyruvate + NADH + H+ (R07136, EC 1.1.1.37). Catalysed by malate dehydrogenase: Bxe_B2898.

[Compounds on the reference map, across all species]
S-Adenosyl-L-methionine; S-Adenosyl-L-homocysteine; Pyruvate; L-Alanine; L-Aspartate; Glutathione; Sulfate; L-Serine; L-Methionine; Sulfite; L-Cysteine; 2-Oxobutanoate; L-Homocysteine; 5'-Methylthioadenosine; 3-Phospho-D-glycerate; L-Homoserine; Hydrogen sulfide; Methanethiol; L-Aspartate 4-semialdehyde; L-Cystine; L-Cysteate; 3-Sulfino-L-alanine; D-Cysteine; Mercaptopyruvate; O-Acetyl-L-serine; O-Phospho-L-serine; O-Acetyl-L-homoserine; O-Phospho-L-homoserine; O-Succinyl-L-homoserine; S-Adenosylmethioninamine; 4-Methylthio-2-oxobutanoic acid; 1-Aminocyclopropane-1-carboxylate; L-Homocystine; Thiocysteine; Dehydroalanine; L-Cystathionine; (S)-2-Aminobutanoate; L-Methionine S-oxide; 4-Phospho-L-aspartate; 5-Methylthio-D-ribose; N-Formylmethionine; 3-Phosphonooxypyruvate; S-Inosyl-L-homocysteine; S-Ribosyl-L-homocysteine; S-Methyl-5-thio-D-ribose 1-phosphate; S-Methyl-5-thio-D-ribulose 1-phosphate; Nicotianamine; Aminoacyl-L-methionine; S-Glutathionyl-L-cysteine; 3-Sulfinylpyruvate; 3-Sulfopyruvate; 3-Mercaptolactate; S-Sulfo-L-cysteine; Ethylene; 3-(Methylthio)propanoate; Sulfur dioxide; 1-Deoxy-D-xylulose 5-phosphate; HSO3-; (S)-3-Sulfolactate; (2R)-3-Sulfolactate; 1,2-Dihydroxy-5-(methylthio)pent-1-en-3-one; 2,3-Diketo-5-methylthiopentyl-1-phosphate; 2-Hydroxy-3-keto-5-methylthiopentenyl-1-phosphate; N-Acyl-L-homoserine lactone; 5'-S-Methyl-5'-thioinosine; gamma-L-Glutamyl-L-2-aminobutyrate; Ophthalmate; S-Methyl-1-thio-D-xylulose 5-phosphate

[Modules complete in this genome]
  Cysteine biosynthesis, serine => cysteine (M00021)

[Related pathways]
  Glycolysis / Gluconeogenesis; Alanine, aspartate and glutamate metabolism; Glycine, serine and threonine metabolism; Valine, leucine and isoleucine biosynthesis; Taurine and hypotaurine metabolism; Glutathione metabolism; Pyruvate metabolism; Propanoate metabolism; Pantothenate and CoA biosynthesis; Terpenoid backbone biosynthesis; Sulfur metabolism
